Organism: Rhodospira trueperi. Proteins placed by automatic annotation (unreviewed entries).

Sub-pathway: malonyl-CoA from acetyl-CoA
Step 1 of 1: biotin carboxylase (EC 6.3.4.14). Genes: SAMN05421720_104228 (A0A1G7B401)
  N(6)-biotinyl-L-lysyl-[protein] + hydrogencarbonate + ATP = N(6)-carboxybiotinyl-L-lysyl-[protein] + ADP + phosphate + H(+) [RHEA:13501]
Step 1 of 1: acetyl-CoA carboxytransferase (EC 2.1.3.15). Genes: accA (SAMN05421720_109105, A0A1G7EJV2), accD (SAMN05421720_11345, A0A1G7G1Y8)
  N(6)-carboxybiotinyl-L-lysyl-[protein] + acetyl-CoA = N(6)-biotinyl-L-lysyl-[protein] + malonyl-CoA [RHEA:54728]

Pathway: malonyl-CoA biosynthesis (lipid metabolism) in Rhodospira trueperi.
